RNA processing > RNA modification > tRNA methylation > tRNA guanosine-methyltransferase (TRM10)
Physcomitrium patens, MapMan bin assignment (PLAZA 5.0)

Identifier: 16.5.7.11
Parent bin: RNA processing > RNA modification > tRNA methylation

Genes assigned to this bin (2):
- LOC112277997 (uncharacterized LOC112277997)
- LOC112288890 (tRNA (guanine(9)-N1)-methyltransferase)
